Alternate Carbon Metabolism in Rubritepida flocculans DSM 14296
Subsystem of EMBL GEMs Rubritepida flocculans DSM 14296, a genome-scale metabolic model of Rubritepida flocculans DSM 14296. It holds 63 reactions and 59 genes.
The model file names no subsystems; reactions are grouped by the subsystem or pathway that their identifiers have in BiGG, VMH, KEGG or MetaCyc, so a group may be only a fragment of its pathway.

1. 2hh24dd hydratase (2HH24DDH1)
   H2O + 2-Hydroxyhepta-2-4-dienedioate -> 2,4-Dihydroxyhept-2-enedioate  (cytosol)

2. 2,4-dihydroxyhept-2-ene-1,7-dioic acid aldolase (DHEDAA), EC 4.1.2.52
   2,4-Dihydroxyhept-2-enedioate -> Pyruvate + Succinic semialdehyde  (cytosol)
   Genes: WP_027283361.1

3. Methylisocitrate lyase (MCITL2), EC 4.1.3.30
   Methylisocitrate <-> Pyruvate + Succinate  (cytosol)
   Genes: WP_027283919.1 or WP_027284753.1 or WP_037300073.1

4. 3-oxoacid CoA-transferase (Succinyl-CoA: 3-methylbutanoate) (OCOAT2r)
   Succinyl-CoA + 3-Methylbutanoic acid <-> Succinate + Isovaleryl-CoA  (cytosol)

5. 4-methyl-2-oxopentaoate dehydrogenase (ferredoxin) (VOR1b)
   4-Methyl-2-oxopentanoate + CoA + Ferredoxin (oxidized form 4:2) <-> CO2 + H+ + Isovaleryl-CoA + Ferredoxin (reduced form 4:2)  (cytosol)

6. 3-methyl-2-oxopentanoate dehydrogenase (ferredoxin) (VOR3b)
   (S)-3-Methyl-2-oxopentanoate + CoA + Ferredoxin (oxidized form 4:2) <-> CO2 + H+ + 2-Methylbutanoyl-CoA + Ferredoxin (reduced form 4:2)  (cytosol)

7. 3-hydroxycinnamate hydroxylase (3HCINNMH), EC 1.14.13.127
   3-hydroxycinnamic acid + H+ + NADH + O2 -> 2,3-dihydroxicinnamic acid + H2O + NAD+  (cytosol)
   Genes: WP_027285141.1

8. 2,3-dihydroxycinnamate 1,2-dioxygenase (DHCINDO), EC 1.13.11.16
   2,3-dihydroxicinnamic acid + O2 -> H+ + 2-hydroxy-6-ketononatrienedioate  (cytosol)

9. 2-hydroxy-6-ketononotrienedioate hydrolase (HKNTDH), EC 3.7.1.14
   H2O + 2-hydroxy-6-ketononatrienedioate -> Fumarate + H+ + 2-Oxopent-4-enoate  (cytosol)
   Genes: WP_037301875.1

10. 2-oxopent-4-enoate hydratase (OP4ENH), EC 4.2.1.80
   H2O + 2-Oxopent-4-enoate -> 4-Hydroxy-2-oxopentanoate  (cytosol)
   Genes: WP_027283558.1

11. 3-(3-hydroxy-phenyl)propionate hydroxylase (3HPPPNH), EC 1.14.13.127
   3-(3-hydroxy-phenyl)propionate + H+ + NADH + O2 -> 3-(2,3-Dihydroxyphenyl)propanoate + H2O + NAD+  (cytosol)
   Genes: WP_027285141.1

12. 2,3-dihydroxypheylpropionate 1,2-dioxygenase (HPPPNDO), EC 1.13.11.16
   3-(2,3-Dihydroxyphenyl)propanoate + O2 -> H+ + 2-Hydroxy-6-oxonona-2,4-diene-1,9-dioate  (cytosol)

13. 2-hydroxy-6-ketonona-2,4-dienedioic acid hydrolase (HKNDDH), EC 3.7.1.14
   H2O + 2-Hydroxy-6-oxonona-2,4-diene-1,9-dioate -> H+ + 2-Oxopent-4-enoate + Succinate  (cytosol)
   Genes: WP_037301875.1

14. 5-dehydro-D-gluconate reductase (5DGLCNR), EC 1.1.1.69
   5-Dehydro-D-gluconate + H+ + NADPH <-> D-Gluconate + NADP+  (cytosol)
   Genes: WP_027284210.1

15. Gluconokinase (GNK), EC 2.7.1.12
   ATP + D-Gluconate -> 6-Phospho-D-gluconate + ADP + H+  (cytosol)
   Genes: WP_051212272.1

16. Arabinose-5-phosphate isomerase (A5PISO), EC 5.3.1.13
   D-Ribulose 5-phosphate <-> D-Arabinose 5-phosphate  (cytosol)
   Genes: WP_027284748.1

17. N-acetylmuramate 6-phosphate hydrolase (ACM6PH), EC 4.2.1.126
   N-acetylmuramate 6-phosphate + H2O -> N-Acetyl-D-glucosamine 6-phosphate + D-Lactate  (cytosol)

18. Alcohol dehydrogenase (glycerol) (ALCD19), EC 1.1.1.72
   D-Glyceraldehyde + H+ + NADH <-> Glycerol + NAD+  (cytosol)
   Genes: WP_027284740.1

19. Glycerol kinase (GLYK), EC 2.7.1.30
   ATP + Glycerol -> ADP + Glycerol 3-phosphate + H+  (cytosol)
   Genes: WP_027286010.1

20. Glycerol-3-phosphate dehydrogenase (NADP) (G3PD2), EC 1.1.1.94
   Glycerol 3-phosphate + NADP+ <-> Dihydroxyacetone phosphate + H+ + NADPH  (cytosol)
   Genes: WP_027283422.1

21. Alcohol dehydrogenase (butanol) (ALCD4), EC 1.1.1, 1.1.1.-
   NAD+ + Butanol <-> Butanal + H+ + NADH  (cytosol)
   Genes: WP_027284740.1

22. Aldehyde dehydrogenase (butanal, NAD) (ALDD4)
   Butanal + H2O + NAD+ -> Butyrate (n-C4:0) + 2 H+ + NADH  (cytosol)
   Genes: WP_027285059.1

23. Aldehyde dehydrogenase (phenylacetaldehyde, NAD) (ALDD19xr), EC 1.2.1.5
   H2O + NAD+ + Phenylacetaldehyde <-> 2 H+ + NADH + Phenylacetic acid  (cytosol)
   Genes: WP_027283830.1 or WP_027285059.1

24. Aldehyde dehydrogenase (acetaldehyde, NAD) (ALDD2x), EC 1.2.1.5
   Acetaldehyde + H2O + NAD+ -> Acetate + 2 H+ + NADH  (cytosol)
   Genes: WP_027283830.1 or WP_027285059.1

25. Allantoate amidohydrolase (ALLTAMH), EC 3.5.3.9
   Allantoate + 2 H+ + 2 H2O -> CO2 + 2 Ammonium + (-)-Ureidoglycolate  (cytosol)
   Genes: WP_027283258.1 or WP_037299458.1

26. L-fucose isomerase (ARABDI), EC 5.3.1.3
   D Arabinose <-> D-Ribulose  (cytosol)
   Genes: WP_027283581.1

27. L-arabinose isomerase (ARAI), EC 5.3.1.4
   L-Arabinose <-> L-Ribulose  (cytosol)

28. L-ribulokinase (L-ribulose) (RBK_L1), EC 2.7.1.16
   ATP + L-Ribulose -> ADP + H+ + L-Ribulose 5-phosphate  (cytosol)

29. L-ribulose-phosphate 4-epimerase (RBP4E), EC 5.1.3.4
   L-Ribulose 5-phosphate <-> D-Xylulose 5-phosphate  (cytosol)
   Genes: WP_027284624.1

30. 3,5-cyclic-nucleotide phosphodiesterase (CDGUNPD)
   H2O + Cyclic diguanosine monophosphate -> H+ + 5-Phosphoguanylyl(3->5)guanosine  (cytosol)
   Genes: WP_027285951.1 or WP_027285983.1 or WP_051212823.1 or WP_051212900.1 or WP_084602787.1

31. Cytidine hydrolase (CYTDH), EC 3.2.2.8
   Cytidine + H2O -> Cytosine + D-Ribose  (cytosol)

32. Ribokinase (RBK), EC 2.7.1.15
   ATP + D-Ribose -> ADP + H+ + Alpha-D-Ribose 5-phosphate  (cytosol)
   Genes: WP_027284570.1 or WP_027286053.1 or WP_051212472.1

33. D(-)-tartrate dehydratase (DTARTD), EC 4.2.1.81
   D-tartrate -> H2O + Oxaloacetate  (cytosol)
   Genes: WP_051212706.1

34. Formyl-CoA Transferase (FORCT), EC 2.8.3.16
   Formyl-CoA + Oxalate <-> Formate + Oxalyl-CoA  (cytosol)
   Genes: WP_027285057.1

35. Glycerol-2-phosphate phosphatase (G2PP), EC 3.1.3.19
   Glycerol 2-phosphate + H2O -> Glycerol + Phosphate  (cytosol)
   Genes: WP_027284784.1

36. Galactarate dehydratase (GALCTD), EC 4.2.1.42
   D-Galactarate -> 5-Dehydro-4-deoxy-D-glucarate + H2O  (cytosol)
   Genes: WP_027283364.1 or WP_037299491.1

37. 5-dehydro-4-deoxyglucarate aldolase (GLCRAL), EC 4.1.2.20
   5-Dehydro-4-deoxy-D-glucarate -> 2-Hydroxy-3-oxopropanoate + Pyruvate  (cytosol)
   Genes: WP_027283361.1

38. Hydroxypyruvate isomerase (HPYRI), EC 5.3.1.22
   Hydroxypyruvate <-> 2-Hydroxy-3-oxopropanoate  (cytosol)
   Genes: WP_027285508.1

39. Tartronate semialdehyde reductase (TRSARr), EC 1.1.1.60
   2-Hydroxy-3-oxopropanoate + H+ + NADH <-> (R)-Glycerate + NAD+  (cytosol)
   Genes: WP_027284995.1 or WP_027285507.1 or WP_051212766.1

40. Galactokinase (GALKr), EC 2.7.1.6
   ATP + D-Galactose <-> ADP + Alpha-D-Galactose 1-phosphate + H+  (cytosol)

41. Hexokinase (D-fructose:ATP) (HEX7), EC 2.7.1.4
   ATP + D-Fructose -> ADP + D-Fructose 6-phosphate + H+  (cytosol)
   Genes: WP_027283266.1

42. Hydroxypyruvate reductase (NADH) (HPYRRx), EC 1.1.1.81
   H+ + Hydroxypyruvate + NADH -> (R)-Glycerate + NAD+  (cytosol)
   Genes: WP_027283352.1 or WP_027284871.1 or WP_037301686.1

43. Hydroxypyruvate reductase (NADPH) (HPYRRy), EC 1.1.1.81
   H+ + Hydroxypyruvate + NADPH -> (R)-Glycerate + NADP+  (cytosol)
   Genes: WP_037301686.1

44. Lactaldehyde dehydrogenase (LCADi), EC 1.2.1.22
   H2O + L-Lactaldehyde + NAD+ -> 2 H+ + L-Lactate + NADH  (cytosol)
   Genes: WP_027283830.1 or WP_027285059.1

45. Lacaldehyde reductase (S-propane-1,2-diol forming) (LCARS), EC 1.1.1.77
   H+ + L-Lactaldehyde + NADH <-> (S)-Propane-1,2-diol + NAD+  (cytosol)
   Genes: WP_027284740.1

46. Malate decarboxylating oxidoreductase (decarboxylating) (MALDDH), EC 1.1.1.83
   D-Malate + NAD+ -> CO2 + NADH + Pyruvate  (cytosol)
   Genes: WP_027284009.1 or WP_027284459.1

47. 2-methylcitrate dehydratase (MCITD), EC 4.2.1.79
   2-Methylcitrate -> Cis-2-Methylaconitate + H2O  (cytosol)
   Genes: WP_027284961.1

48. 2-methylisocitrate dehydratase (MICITDr), EC 4.2.1.99
   Cis-2-Methylaconitate + H2O <-> Methylisocitrate  (cytosol)
   Genes: WP_027283525.1

49. Methylmalonyl-CoA mutase (MMM2), EC 5.4.99.2
   Succinyl-CoA -> (R)-Methylmalonyl-CoA  (cytosol)

50. Methylmalonyl-CoA epimerase (MME), EC 5.1.99.1
   (R)-Methylmalonyl-CoA <-> (S)-Methylmalonyl-CoA  (cytosol)
   Genes: WP_084602993.1

51. Phosphoglycolate phosphatase (PGLYCP), EC 3.1.3.18
   2-Phosphoglycolate + H2O -> Glycolate + Phosphate  (cytosol)
   Genes: WP_027285402.1 or WP_037299661.1

52. Glycolate oxidase (GLYCTO2)
   Glycolate + Ubiquinone-8 -> Glyoxylate + Ubiquinol-8  (cytosol)
   Genes: (WP_027285320.1 and WP_027285321.1) or (WP_027285318.1 and WP_027285320.1 and WP_027285321.1)

53. Glycolate oxidase (GLYCTO3)
   Glycolate + Menaquinone 8 -> Glyoxylate + Menaquinol 8  (cytosol)
   Genes: (WP_027285320.1 and WP_027285321.1) or (WP_027285318.1 and WP_027285320.1 and WP_027285321.1)

54. Glycolate oxidase (GLYCTO4)
   2-Demethylmenaquinone 8 + Glycolate -> 2-Demethylmenaquinol 8 + Glyoxylate  (cytosol)
   Genes: (WP_027285320.1 and WP_027285321.1) or (WP_027285318.1 and WP_027285320.1 and WP_027285321.1)

55. Phosphomannomutase (PMANM), EC 5.4.2.8
   D-Mannose 1-phosphate <-> D-Mannose 6-phosphate  (cytosol)
   Genes: WP_027283528.1

56. UDPglucose 4-epimerase (UDPG4E), EC 5.1.3.2
   UDPglucose <-> UDPgalactose  (cytosol)
   Genes: WP_027283391.1 or WP_027284646.1 or WP_027284669.1

57. Acetate-CoA ligase (ADP-forming) (ACCOAL), EC 6.2.1.13
   ATP + CoA + Propionate (n-C3:0) -> ADP + Phosphate + Propanoyl-CoA  (cytosol)
   Genes: WP_027285483.1

58. Phosphate acetyltransferase (PTA2), EC 2.3.1.8
   Phosphate + Propanoyl-CoA -> CoA + Propanoyl phosphate  (cytosol)

59. Propionate kinase (PPAKr), EC 2.7.2.15
   ADP + Propanoyl phosphate <-> ATP + Propionate (n-C3:0)  (cytosol)
   Genes: WP_027283889.1

60. Gamma-glutamyl-gamma aminobutyric acid dehydrogenase (GGGABADr), EC 1.2.1.-
   Gamma-glutamyl-gamma-butyraldehyde + H2O + NADP+ <-> Gamma-glutamyl-gamma aminobutyric acid + 2 H+ + NADPH  (cytosol)
   Genes: WP_027283830.1

61. Gamma-glutamyl-gamma-aminobutyric acid hydrolase (GGGABAH), EC 3.5.1.94
   Gamma-glutamyl-gamma aminobutyric acid + H2O -> 4-Aminobutanoate + L-Glutamate  (cytosol)
   Genes: WP_027283455.1 or WP_027285411.1

62. Gamma glutamyl putrescine synthase (GGPTRCS), EC 6.3.1.11
   ATP + L-Glutamate + Putrescine -> ADP + Gamma-glutamyl-putrescine + H+ + Phosphate  (cytosol)

63. Gamma glutamyl putrescine oxidase (GGPTRCO)
   Gamma-glutamyl-putrescine + H2O + O2 -> Gamma-glutamyl-gamma-butyraldehyde + Hydrogen peroxide + Ammonium  (cytosol)
   Genes: WP_027284732.1